# Vesicle trafficking > Golgi-ER retrograde trafficking > vesicle tethering > COG tethering complex > component COG7

Organism: Davidia involucrata
Source: MapMan bin assignment (PLAZA 5.0)

Genes assigned to this bin (1):
- Dinv28576

Identifier: 22.2.3.1.7
Parent bin: Vesicle trafficking > Golgi-ER retrograde trafficking > vesicle tethering > COG tethering complex
